Biotin biosynthesis in Aureibaculum algae 10Alg 115

Genome GCF_006065315.1 (Bacteroidota); 3 of 8 orthologous groups present.

- UbiE, Ubiquinone/menaquinone biosynthesis C-methylase UbiE/MenG (COG2226): FF125_RS01130 (WP_138948062.1, 255 aa), FF125_RS02220 (WP_138948252.1, 279 aa), FF125_RS11390 (WP_138949887.1, 201 aa), FF125_RS12360 (WP_138950055.1, 207 aa), FF125_RS13760 (WP_138950305.1, 260 aa), FF125_RS19880 (WP_138951717.1, 294 aa), FF125_RS20465 (WP_138951917.1, 242 aa), FF125_RS21305 (WP_138952158.1, 246 aa)
- BioF, 7-keto-8-aminopelargonate synthetase (COG0156; EC 2.3.1.47): FF125_RS02115 (WP_138948235.1, 806 aa), FF125_RS05215 (WP_138948787.1, 415 aa), FF125_RS20370 (WP_138951885.1, 342 aa), FF125_RS21285 (WP_138952153.1, 398 aa)
  6-carboxyhexanoyl-[ACP] + L-alanine + H(+) = (8S)-8-amino-7-oxononanoate + holo-[ACP] + CO2
- BirA2, Biotin-protein ligase (COG0340; EC 6.3.4.15): FF125_RS05935 (WP_138948909.1, 243 aa)
  biotin + L-lysyl-[protein] + ATP = N(6)-biotinyl-L-lysyl-[protein] + AMP + diphosphate + H(+)
Not found in this genome: CypX (COG2124), BioW (COG1424), BioA (COG0161), BioD (COG0132), BioB (COG0502)
